Biotin biosynthesis in Sphingomonas aerophila

Class: Cofactor biosynthesis. Proteins placed by automatic annotation (unreviewed entries).

Sub-pathway: biotin from 7,8-diaminononanoate
Step 2 of 2: biotin synthase (EC 2.8.1.6). Genes: bioB (FHS94_002923, A0A7W9EX00)
  (4R,5S)-dethiobiotin + (sulfur carrier)-SH + 2 reduced [2Fe-2S]-[ferredoxin] + 2 S-adenosyl-L-methionine = (sulfur carrier)-H + biotin + 2 5'-deoxyadenosine + 2 L-methionine + 2 oxidized [2Fe-2S]-[ferredoxin] [RHEA:22060]
